# Photosynthesis > photophosphorylation > chlororespiration > NADH dehydrogenase-like (NDH) complex > assembly and maintenance > assembly factor (CRR6)

Organism: Physcomitrium patens
Source: MapMan bin assignment (MapMan store resource 542)

Genes assigned to this bin (1):
- pp3c22_2510v3.1

Identifier: 1.1.8.1.6.5
Parent bin: Photosynthesis > photophosphorylation > chlororespiration > NADH dehydrogenase-like (NDH) complex > assembly and maintenance
